Organism: Cucumis sativus
Source: MapMan bin assignment (MapMan store resource 536)

Genes assigned to this bin (1):
- csav3_7g005710

MapMan bin: Phytohormone action > strigolactone > perception and signal transduction > signal transducer (MAX2)
Identifier: 11.9.2.2
Parent bin: Phytohormone action > strigolactone > perception and signal transduction
